EMBL GEMs Rhodovulum sulfidophilum DSM 1374: Fatty acid activation
Organism: Rhodovulum sulfidophilum DSM 1374
6 reactions and 7 genes.
The model file names no subsystems; reactions are grouped by the subsystem or pathway that their identifiers have in BiGG, VMH, KEGG or MetaCyc, so a group may be only a fragment of its pathway.

- ATP + CoA + Hexadecanoate (n-C16:0) -> AMP + Palmitoyl-CoA (n-C16:0CoA) + Diphosphate in the cytosol. Fatty acid  CoA ligase  hexadecanoate (EC 6.2.1.3), encoded by WP_042456346.1 or A6W98_RS00325 [WP_042456379_1] or A6W98_RS02310 [WP_042457361_1] or A6W98_RS02390 [WP_042457406_1] or A6W98_RS04580 [WP_042458464_1] or A6W98_RS07150 [WP_042459658_1] or A6W98_RS05295 [WP_052677933_1].
- ATP + CoA + Hexadecenoate (n-C16:1) -> AMP + Hexadecenoyl-CoA (n-C16:1CoA) + Diphosphate in the cytosol. Fatty acid  CoA ligase  hexadecenoate, encoded by WP_042456346.1 or A6W98_RS00325 [WP_042456379_1] or A6W98_RS02390 [WP_042457406_1] or A6W98_RS04580 [WP_042458464_1] or A6W98_RS07150 [WP_042459658_1] or A6W98_RS05295 [WP_052677933_1].
- ATP + CoA + Octadecanoate (n-C18:0) -> AMP + Diphosphate + Stearoyl-CoA (n-C18:0CoA) in the cytosol. Fatty acid  CoA ligase  octadecanoate (EC 6.2.1.3), encoded by WP_042456346.1 or A6W98_RS05295 [WP_052677933_1].
- ATP + CoA + Octadecenoate (n-C18:1) -> AMP + Octadecenoyl-CoA (n-C18:1CoA) + Diphosphate in the cytosol. Fatty acid  CoA ligase  octadecenoate, encoded by WP_042456346.1 or A6W98_RS00325 [WP_042456379_1] or A6W98_RS02390 [WP_042457406_1] or A6W98_RS04580 [WP_042458464_1] or A6W98_RS07150 [WP_042459658_1] or A6W98_RS05295 [WP_052677933_1].
- ATP + CoA + Arachidic acid -> AMP + Diphosphate + Arachidyl coenzyme A in the cytosol. Fatty-acid--CoA ligase, encoded by WP_042456346.1 or A6W98_RS05295 [WP_052677933_1].
- ATP + CoA + Octanoate (n-C8:0) -> AMP + Octanoyl-CoA (n-C8:0CoA) + Diphosphate in the cytosol. Fatty-acid--CoA ligase (octanoate) (EC 6.2.1.3), encoded by WP_042456346.1 or A6W98_RS05295 [WP_052677933_1].

Genes: WP_042456346.1, A6W98_RS00325, A6W98_RS02310, A6W98_RS02390, A6W98_RS04580, A6W98_RS07150, A6W98_RS05295